TRNA-queuosine biosynthesis in Corynebacterium appendicis CIP 107643

Class: tRNA modification. Proteins placed by automatic annotation (unreviewed entries).

Member: tRNA-guanosine(34) preQ1 transglycosylase (EC 2.4.2.29). Genes: tgt (SAMN05444817_101187, A0A1N7IPB4)
  7-aminomethyl-7-carbaguanine + guanosine(34) in tRNA = 7-aminomethyl-7-carbaguanosine(34) in tRNA + guanine [RHEA:24104]
